Organism: Oceanobacillus bengalensis. Proteins placed by automatic annotation (unreviewed entries).

Sub-pathway: cob(II)yrinate a,c-diamide from sirohydrochlorin (anaerobic route)
Step 10 of 10: cobyrinate a,c-diamide synthase (glutamine-hydrolyzing) (EC 6.3.5.11). Genes: cbiA (D8M05_16310, A0A494YTG9)
  cob(II)yrinate + 2 L-glutamine + 2 ATP + 2 H2O = cob(II)yrinate a,c diamide + 2 L-glutamate + 2 ADP + 2 phosphate + 2 H(+) [RHEA:26289]

Sub-pathway: adenosylcobalamin from cob(II)yrinate a,c-diamide
Step 2 of 7: corrinoid adenosyltransferase (EC 2.5.1.17). Genes: D8M05_13050 (A0A494YVW3)
  2 cob(II)yrinate a,c diamide + reduced [electron-transfer flavoprotein] + 2 ATP = 2 adenosylcob(III)yrinate a,c-diamide + 2 triphosphate + oxidized [electron-transfer flavoprotein] + 3 H(+) [RHEA:11528]
  2 cob(II)alamin + reduced [electron-transfer flavoprotein] + 2 ATP = 2 adenosylcob(III)alamin + 2 triphosphate + oxidized [electron-transfer flavoprotein] + 3 H(+) [RHEA:28671]
Step 5 of 7: adenosylcobinamide-phosphate guanylyltransferase (EC 2.7.7.62); adenosylcobinamide kinase (EC 2.7.1.156). Genes: D8M05_16330 (A0A494YTT6)
  adenosylcob(III)inamide phosphate + GTP + H(+) = adenosylcob(III)inamide-GDP + diphosphate [RHEA:22712]
  adenosylcob(III)inamide + ATP = adenosylcob(III)inamide phosphate + ADP + H(+) [RHEA:15769]
  adenosylcob(III)inamide + GTP = adenosylcob(III)inamide phosphate + GDP + H(+) [RHEA:15765]
Step 7 of 7: adenosylcobinamide-GDP ribazoletransferase (EC 2.7.8.26). Genes: cobS (D8M05_16340, A0A494YTG5)
  alpha-ribazole 5'-phosphate + adenosylcob(III)inamide-GDP = adenosylcob(III)alamin 5'-phosphate + GMP + H(+) [RHEA:23560]
  alpha-ribazole + adenosylcob(III)inamide-GDP = adenosylcob(III)alamin + GMP + H(+) [RHEA:16049]

Not placed at a step:
Member: threonine-phosphate decarboxylase (EC 4.1.1.81). Genes: D8M05_16325 (A0A494YTH7)
  O-phospho-L-threonine + H(+) = (R)-1-aminopropan-2-yl phosphate + CO2 [RHEA:11492]
Other members. Genes: cobD (D8M05_16320, A0A494YTF9), D8M05_16350 (A0A494YTH5), cobQ (D8M05_16335, A0A494YTM7)

Pathway: adenosylcobalamin biosynthesis (cofactor biosynthesis) in Oceanobacillus bengalensis.
